Organism: Xenorhabdus ishibashii. Proteins placed by automatic annotation (unreviewed entries).

Sub-pathway: L-tryptophan from chorismate
Step 1 of 5: anthranilate synthase (EC 4.1.3.27). Genes: Xish_03444 (A0A2D0KA13)
  chorismate + L-glutamine = anthranilate + pyruvate + L-glutamate + H(+) [RHEA:21732]
Step 2 of 5: anthranilate phosphoribosyltransferase (EC 2.4.2.18). Genes: trpD (Xish_03446, A0A2D0KAB8)
  N-(5-phospho-beta-D-ribosyl)anthranilate + diphosphate = 5-phospho-alpha-D-ribose 1-diphosphate + anthranilate [RHEA:11768]
Step 4 of 5: indole-3-glycerol-phosphate synthase (EC 4.1.1.48); phosphoribosylanthranilate isomerase (EC 5.3.1.24). Genes: trpC (Xish_03447, A0A2D0KA41)
  1-(2-carboxyphenylamino)-1-deoxy-D-ribulose 5-phosphate + H(+) = (1S,2R)-1-C-(indol-3-yl)glycerol 3-phosphate + CO2 + H2O [RHEA:23476]
  N-(5-phospho-beta-D-ribosyl)anthranilate = 1-(2-carboxyphenylamino)-1-deoxy-D-ribulose 5-phosphate [RHEA:21540]
Step 5 of 5: tryptophan synthase (EC 4.2.1.20). Genes: trpA (Xish_03449, A0A2D0KA83), trpB (Xish_03448, A0A2D0KA96)
  (1S,2R)-1-C-(indol-3-yl)glycerol 3-phosphate + L-serine = D-glyceraldehyde 3-phosphate + L-tryptophan + H2O [RHEA:10532]

Pathway: L-tryptophan biosynthesis (amino-acid biosynthesis) in Xenorhabdus ishibashii.
